XMP biosynthesis via de novo pathway in Paraburkholderia ginsengisoli

Class: Purine metabolism. Proteins placed by automatic annotation (unreviewed entries).

Sub-pathway: XMP from IMP
Step 1 of 1: IMP dehydrogenase (EC 1.1.1.205). Genes: guaB (I6I06_02965, A0A7T4T978)
  IMP + NAD(+) + H2O = XMP + NADH + H(+) [RHEA:11708]
